Triacylglycerol biosynthesis in Moraxella lacunata

Class: Glycerolipid metabolism. Proteins placed by automatic annotation (unreviewed entries).

Member: diacylglycerol O-acyltransferase (EC 2.3.1.20). Genes: wax-dgaT (NCTC7911_01394, A0A1V4GQD6)
  an acyl-CoA + a 1,2-diacyl-sn-glycerol = a triacyl-sn-glycerol + CoA [RHEA:10868]
